One subsystem of Cricetulus griseus_GCF_000223135.1.seed (wupeng1998/PEAR), a genome-scale metabolic model of Cricetulus griseus: 7 reactions and 25 genes.
The model file names no subsystems; reactions are grouped by the subsystem or pathway that their identifiers have in BiGG, VMH, KEGG or MetaCyc, so a group may be only a fragment of its pathway.

1. methanol:NAD+ oxidoreductase, EC 1.1.1.244
   NAD + Methanol -> NADH + Formaldehyde + H+  (cytosol)

2. S-(hydroxymethyl)glutathione synthase, EC 4.4.1.22
   GSH + Formaldehyde <-> S-(Hydroxymethyl)glutathione  (cytosol)

3. S-(hydroxymethyl)glutathione dehydrogenase, EC 1.-.-.-, 1.1.1.284
   NAD + S-(Hydroxymethyl)glutathione <-> NADH + H+ + S-Formylglutathione  (cytosol)
   Genes: XP_003515645.1 or XP_007605770.1 or XP_007605859.1 or XP_003515424.1 or XP_027242051.2 or XP_003515425.1 or XP_027241318.2 or XP_035293687.1

4. S-Formylglutathione hydrolase, EC 3.1.2.12
   H2O + S-Formylglutathione <-> GSH + Formate + H+  (cytosol)
   Genes: XP_007648742.1 or XP_007648741.1

5. ATP:D-fructose-6-phosphate 1-phosphotransferase, EC 2.7.1.11
   ATP + D-fructose-6-phosphate -> ADP + H+ + D-fructose-1,6-bisphosphate  (cytosol)
   Genes: XP_007651485.1 or XP_027265046.1 or XP_016836321.1 or XP_007651486.1 or XP_016830207.1 or XP_003494956.1 or XP_035309844.1

6. D-Fructose-1,6-bisphosphate 1-phosphohydrolase, EC 3.1.3.11
   H2O + D-fructose-1,6-bisphosphate -> Phosphate + D-fructose-6-phosphate  (cytosol)
   Genes: XP_003515427.1

7. D-fructose-1,6-bisphosphate D-glyceraldehyde-3-phosphate-lyase (glycerone-phosphate-forming), EC 4.1.2.13
   D-fructose-1,6-bisphosphate <-> Glycerone-phosphate + Glyceraldehyde3-phosphate  (cytosol)
   Genes: XP_003510151.1 or XP_016835027.1 or XP_003510153.1 or XP_007648928.1 or XP_035316677.1 or XP_035312787.1 or XP_035293954.1

Genes: XP_007651485.1, XP_027265046.1, XP_016836321.1, XP_007651486.1, XP_016830207.1, XP_003494956.1, XP_035309844.1, XP_003515645.1, XP_007605770.1, XP_007605859.1, XP_003515424.1, XP_027242051.2, XP_003515425.1, XP_027241318.2, XP_035293687.1, XP_003515427.1, XP_003510151.1, XP_016835027.1, XP_003510153.1, XP_007648928.1, XP_035316677.1, XP_035312787.1, XP_035293954.1, XP_007648742.1, XP_007648741.1

Subsystem: Methane metabolism